Organism: Cenchrus purpureus
Source: MapMan bin assignment (PLAZA 5.0)

Genes assigned to this bin (2):
- GWHGAORA006984
- GWHGAORA048789

MapMan bin: Protein modification > phosphorylation > protein kinase (BUB)
Identifier: 18.4.8
Parent bin: Protein modification > phosphorylation
